One subsystem of AGORA2 Roseburia intestinalis ERR2230070, a genome-scale metabolic model of Roseburia intestinalis ERR2230070, version 2.01: 149 reactions and 109 genes (part 1 of 2).

1. 4-aminobenzoic acid transport via proton symport
   4-Aminobenzoate [extracellular space] + H+ [extracellular space] → 4-Aminobenzoate [cytosol] + H+ [cytosol]

2. N-acetylglucosamine transport via proton symport irreversible
   N-acetyl-D-glucosamine [extracellular space] + H+ [extracellular space] → N-acetyl-D-glucosamine [cytosol] + H+ [cytosol]

3. N-Acetyl-D-glucosamine transport via PEP:Pyr PTS, EC 2.7.1.69
   N-acetyl-D-glucosamine [extracellular space] + Phosphoenolpyruvate [cytosol] → N-acetyl-D-glucosamine 6-phosphate(2-) [cytosol] + Pyruvate [cytosol]
   Genes: (ERR2230070.contigs.RAST.CDS.2102 or ERR2230070.contigs.RAST.CDS.1617) and ERR2230070.contigs.RAST.CDS.1621 and ERR2230070.contigs.RAST.CDS.1621 and unknown gene
   MetaNetX MNXR81468

4. acetate transporter
   Acetate [extracellular space] ⇌ Acetate [cytosol]

5. adenine transport in via proton symport
   Adenine [extracellular space] + H+ [extracellular space] → Adenine [cytosol] + H+ [cytosol]

6. Adenosylcobalamin transport via ABC system
   Adenosylcobalamin [extracellular space] + ATP [cytosol] + H2O [cytosol] → Adenosylcobalamin [cytosol] + ADP [cytosol] + H+ [cytosol] + phosphate [cytosol]
   Genes: ERR2230070.contigs.RAST.CDS.1452 and ERR2230070.contigs.RAST.CDS.1451 and ERR2230070.contigs.RAST.CDS.1453
   MetaNetX MNXR79875

7. L-alanyl-L-aspartate transport via ABC system
   L-alanyl-L-aspartate [extracellular space] + ATP [cytosol] + H2O [cytosol] → ADP [cytosol] + L-alanyl-L-aspartate [cytosol] + H+ [cytosol] + phosphate [cytosol]
   Genes: (ERR2230070.contigs.RAST.CDS.1463 or ERR2230070.contigs.RAST.CDS.4083 or ERR2230070.contigs.RAST.CDS.2742) or (ERR2230070.contigs.RAST.CDS.4085 or ERR2230070.contigs.RAST.CDS.1465) or (ERR2230070.contigs.RAST.CDS.1464 or ERR2230070.contigs.RAST.CDS.2741 or ERR2230070.contigs.RAST.CDS.4082) or (ERR2230070.contigs.RAST.CDS.1468 or ERR2230070.contigs.RAST.CDS.2737 or ERR2230070.contigs.RAST.CDS.4081)
   MetaNetX MNXR66728

8. L-alanyl-L-glutamine transport via ABC system
   L-alanyl-L-glutamine [extracellular space] + ATP [cytosol] + H2O [cytosol] → ADP [cytosol] + L-alanyl-L-glutamine [cytosol] + H+ [cytosol] + phosphate [cytosol]
   Genes: (ERR2230070.contigs.RAST.CDS.1463 or ERR2230070.contigs.RAST.CDS.4083 or ERR2230070.contigs.RAST.CDS.2742) or (ERR2230070.contigs.RAST.CDS.4085 or ERR2230070.contigs.RAST.CDS.1465) or (ERR2230070.contigs.RAST.CDS.1464 or ERR2230070.contigs.RAST.CDS.4082 or ERR2230070.contigs.RAST.CDS.2741) or (ERR2230070.contigs.RAST.CDS.4081 or ERR2230070.contigs.RAST.CDS.1468 or ERR2230070.contigs.RAST.CDS.2737)
   MetaNetX MNXR66733

9. L-alanyl-L-glutamate transport via ABC system
   L-alanyl-L-glutamate [extracellular space] + ATP [cytosol] + H2O [cytosol] → ADP [cytosol] + L-alanyl-L-glutamate [cytosol] + H+ [cytosol] + phosphate [cytosol]
   Genes: (ERR2230070.contigs.RAST.CDS.1463 or ERR2230070.contigs.RAST.CDS.2742 or ERR2230070.contigs.RAST.CDS.4083) or (ERR2230070.contigs.RAST.CDS.1465 or ERR2230070.contigs.RAST.CDS.4085) or (ERR2230070.contigs.RAST.CDS.2741 or ERR2230070.contigs.RAST.CDS.4082 or ERR2230070.contigs.RAST.CDS.1464) or (ERR2230070.contigs.RAST.CDS.4081 or ERR2230070.contigs.RAST.CDS.2737 or ERR2230070.contigs.RAST.CDS.1468)
   MetaNetX MNXR27782

10. L-alanylglycine transport via ABC system
   L-alanylglycine [extracellular space] + ATP [cytosol] + H2O [cytosol] → ADP [cytosol] + L-alanylglycine [cytosol] + H+ [cytosol] + phosphate [cytosol]
   Genes: (ERR2230070.contigs.RAST.CDS.1463 or ERR2230070.contigs.RAST.CDS.4083 or ERR2230070.contigs.RAST.CDS.2742) or (ERR2230070.contigs.RAST.CDS.4085 or ERR2230070.contigs.RAST.CDS.1465) or (ERR2230070.contigs.RAST.CDS.1464 or ERR2230070.contigs.RAST.CDS.4082 or ERR2230070.contigs.RAST.CDS.2741) or (ERR2230070.contigs.RAST.CDS.4081 or ERR2230070.contigs.RAST.CDS.1468 or ERR2230070.contigs.RAST.CDS.2737)
   MetaNetX MNXR66734

11. L-alanyl-L-histidine transport via ABC system
   L-alanyl-L-histidine [extracellular space] + ATP [cytosol] + H2O [cytosol] → ADP [cytosol] + L-alanyl-L-histidine [cytosol] + H+ [cytosol] + phosphate [cytosol]
   Genes: (ERR2230070.contigs.RAST.CDS.1463 or ERR2230070.contigs.RAST.CDS.2742 or ERR2230070.contigs.RAST.CDS.4083) or (ERR2230070.contigs.RAST.CDS.4085 or ERR2230070.contigs.RAST.CDS.1465) or (ERR2230070.contigs.RAST.CDS.2741 or ERR2230070.contigs.RAST.CDS.4082 or ERR2230070.contigs.RAST.CDS.1464) or (ERR2230070.contigs.RAST.CDS.2737 or ERR2230070.contigs.RAST.CDS.1468 or ERR2230070.contigs.RAST.CDS.4081)
   MetaNetX MNXR66735

12. L-alanyl-L-leucine transport via ABC system
   L-alanyl-L-leucine [extracellular space] + ATP [cytosol] + H2O [cytosol] → ADP [cytosol] + L-alanyl-L-leucine [cytosol] + H+ [cytosol] + phosphate [cytosol]
   Genes: (ERR2230070.contigs.RAST.CDS.4083 or ERR2230070.contigs.RAST.CDS.2742 or ERR2230070.contigs.RAST.CDS.1463) or (ERR2230070.contigs.RAST.CDS.4085 or ERR2230070.contigs.RAST.CDS.1465) or (ERR2230070.contigs.RAST.CDS.2741 or ERR2230070.contigs.RAST.CDS.4082 or ERR2230070.contigs.RAST.CDS.1464) or (ERR2230070.contigs.RAST.CDS.4081 or ERR2230070.contigs.RAST.CDS.2737 or ERR2230070.contigs.RAST.CDS.1468)
   MetaNetX MNXR66736

13. L-alanyl-L-threonine transport via ABC system
   L-alanyl-L-threonine [extracellular space] + ATP [cytosol] + H2O [cytosol] → ADP [cytosol] + L-alanyl-L-threonine [cytosol] + H+ [cytosol] + phosphate [cytosol]
   Genes: (ERR2230070.contigs.RAST.CDS.1463 or ERR2230070.contigs.RAST.CDS.2742 or ERR2230070.contigs.RAST.CDS.4083) or (ERR2230070.contigs.RAST.CDS.4085 or ERR2230070.contigs.RAST.CDS.1465) or (ERR2230070.contigs.RAST.CDS.2741 or ERR2230070.contigs.RAST.CDS.4082 or ERR2230070.contigs.RAST.CDS.1464) or (ERR2230070.contigs.RAST.CDS.4081 or ERR2230070.contigs.RAST.CDS.1468 or ERR2230070.contigs.RAST.CDS.2737)
   MetaNetX MNXR79909

14. L-Alanine Reversible Transport via Proton Symport
   L-alanine [extracellular space] + H+ [extracellular space] ⇌ L-alanine [cytosol] + H+ [cytosol]
   Genes: ERR2230070.contigs.RAST.CDS.1460
   MetaNetX MNXR95704

15. arbutin transport via PEP:Pyr PTS
   Arbutin [extracellular space] + Phosphoenolpyruvate [cytosol] → Arbutin 6-phosphate [cytosol] + Pyruvate [cytosol]
   Genes: (ERR2230070.contigs.RAST.CDS.1617 or ERR2230070.contigs.RAST.CDS.2102) and unknown gene and ERR2230070.contigs.RAST.CDS.1620 and ERR2230070.contigs.RAST.CDS.1620 and ERR2230070.contigs.RAST.CDS.1620
   MetaNetX MNXR27756

16. L-arabinose transport via ABC system, EC 3.6.3.17
   L-arabinose [extracellular space] + ATP [cytosol] + H2O [cytosol] → ADP [cytosol] + L-arabinose [cytosol] + H+ [cytosol] + phosphate [cytosol]
   Genes: ((ERR2230070.contigs.RAST.CDS.2059 or ERR2230070.contigs.RAST.CDS.666 or ERR2230070.contigs.RAST.CDS.2257 or ERR2230070.contigs.RAST.CDS.977) and (ERR2230070.contigs.RAST.CDS.979 or ERR2230070.contigs.RAST.CDS.2234 or ERR2230070.contigs.RAST.CDS.665 or ERR2230070.contigs.RAST.CDS.2057) and (ERR2230070.contigs.RAST.CDS.2058 or ERR2230070.contigs.RAST.CDS.978)) or ERR2230070.contigs.RAST.CDS.2465 or (ERR2230070.contigs.RAST.CDS.3444 and ERR2230070.contigs.RAST.CDS.3859 and unknown gene)
   MetaNetX MNXR774

17. L-arganine reversible transport via proton symport
   L-arginine [extracellular space] + H+ [extracellular space] ⇌ L-arginine [cytosol] + H+ [cytosol]

18. L-asparagine reversible transport via proton symport
   L-asparagine [extracellular space] + H+ [extracellular space] ⇌ L-asparagine [cytosol] + H+ [cytosol]
   MetaNetX MNXR849

19. L-aspartate reversible transport via proton symport
   L-aspartate [extracellular space] + H+ [extracellular space] ⇌ L-aspartate [cytosol] + H+ [cytosol]
   MetaNetX MNXR873

20. Biotin transport via ABC system
   ATP [cytosol] + Biotin [extracellular space] + H2O [cytosol] → ADP [cytosol] + Biotin [cytosol] + H+ [cytosol] + phosphate [cytosol]
   Genes: ERR2230070.contigs.RAST.CDS.982 or ERR2230070.contigs.RAST.CDS.1357
   MetaNetX MNXR27598

21. butanesulfonate transport via ABC system
   ATP [cytosol] + butanesulfonate [extracellular space] + H2O [cytosol] → ADP [cytosol] + butanesulfonate [cytosol] + H+ [cytosol] + phosphate [cytosol]
   Genes: unknown genes and ERR2230070.contigs.RAST.CDS.1049
   MetaNetX MNXR55116

22. Butyrate Transport via Proton Symport, Reversible
   Butyrate [extracellular space] + H+ [extracellular space] ⇌ Butyrate [cytosol] + H+ [cytosol]
   MetaNetX MNXR96353

23. Calcium transport via proton antiport, irreversible
   calcium(2+) [extracellular space] + H+ [cytosol] → calcium(2+) [cytosol] + H+ [extracellular space]
   MetaNetX MNXR1036

24. Cob(1)alamin transport via ABC system, EC 3.6.3.33
   ATP [cytosol] + Cob(I)alamin [extracellular space] + H2O [cytosol] → ADP [cytosol] + Cob(I)alamin [cytosol] + H+ [cytosol] + phosphate [cytosol]
   Genes: unknown gene and ERR2230070.contigs.RAST.CDS.1452 and ERR2230070.contigs.RAST.CDS.1451 and ERR2230070.contigs.RAST.CDS.1453
   MetaNetX MNXR81871

25. Cob(II)alamin transport via ABC system
   ATP [cytosol] + Cob(II)alamin [extracellular space] + H2O [cytosol] → ADP [cytosol] + Cob(II)alamin [cytosol] + H+ [cytosol] + phosphate [cytosol]
   Genes: ERR2230070.contigs.RAST.CDS.1453 and ERR2230070.contigs.RAST.CDS.1451 and ERR2230070.contigs.RAST.CDS.1452
   MetaNetX MNXR79901

26. cadmium transport out via ABC system, EC 3.6.3.3, 3.6.3.46
   ATP [cytosol] + Cadmium [cytosol] + H2O [cytosol] → ADP [cytosol] + Cadmium [extracellular space] + H+ [cytosol] + phosphate [cytosol]
   Genes: ERR2230070.contigs.RAST.CDS.3077 or ERR2230070.contigs.RAST.CDS.3707 or ERR2230070.contigs.RAST.CDS.3784 or ERR2230070.contigs.RAST.CDS.361 or ERR2230070.contigs.RAST.CDS.1659 or ERR2230070.contigs.RAST.CDS.3075
   MetaNetX MNXR19981

27. Cellobiose transport via ATP transporter
   ATP [cytosol] + cellobiose [extracellular space] + H2O [cytosol] → ADP [cytosol] + cellobiose [cytosol] + H+ [cytosol] + phosphate [cytosol]

28. L-cysteinylglycine transport via ABC system
   ATP [cytosol] + L-cysteinylglycine [extracellular space] + H2O [cytosol] → ADP [cytosol] + L-cysteinylglycine [cytosol] + H+ [cytosol] + phosphate [cytosol]
   Genes: (ERR2230070.contigs.RAST.CDS.1463 or ERR2230070.contigs.RAST.CDS.2742 or ERR2230070.contigs.RAST.CDS.4083) or (ERR2230070.contigs.RAST.CDS.4085 or ERR2230070.contigs.RAST.CDS.1465) or (ERR2230070.contigs.RAST.CDS.2741 or ERR2230070.contigs.RAST.CDS.4082 or ERR2230070.contigs.RAST.CDS.1464) or (ERR2230070.contigs.RAST.CDS.4081 or ERR2230070.contigs.RAST.CDS.1468 or ERR2230070.contigs.RAST.CDS.2737)
   MetaNetX MNXR1130

29. CO2 Transporter via Diffusion
   CO2 [extracellular space] ⇌ CO2 [cytosol]
   MetaNetX MNXR96810

30. cobalt transport in/out via permease (no H+)
   Co2+ [cytosol] ⇌ Co2+ [extracellular space]
   Genes: ERR2230070.contigs.RAST.CDS.3721 or ERR2230070.contigs.RAST.CDS.878
   MetaNetX MNXR82021

31. L-cysteine reversible transport via proton symport
   L-cysteine [extracellular space] + H+ [extracellular space] ⇌ L-cysteine [cytosol] + H+ [cytosol]

32. D-Alanine Transport via Proton Symport
   D-alanine [extracellular space] + H+ [extracellular space] ⇌ D-alanine [cytosol] + H+ [cytosol]
   Genes: ERR2230070.contigs.RAST.CDS.1460
   MetaNetX MNXR97135

33. M-diaminopimelic acid ABC transport
   meso-2,6-Diaminoheptanedioate [extracellular space] + ATP [cytosol] + H2O [cytosol] → meso-2,6-Diaminoheptanedioate [cytosol] + ADP [cytosol] + H+ [cytosol] + phosphate [cytosol]
   MetaNetX MNXR1433

34. Dextrin uptake via ABC transporter
   ATP [cytosol] + Dextrin [extracellular space] + H2O [cytosol] → ADP [cytosol] + Dextrin [cytosol] + H+ [cytosol] + phosphate [cytosol]

35. Deoxyribose transport via ABC system
   ATP [cytosol] + 2-deoxy-D-ribose [extracellular space] + H2O [cytosol] → ADP [cytosol] + 2-deoxy-D-ribose [cytosol] + H+ [cytosol] + phosphate [cytosol]
   Genes: unknown gene and (ERR2230070.contigs.RAST.CDS.2447 or ERR2230070.contigs.RAST.CDS.2206) and unknown genes
   MetaNetX MNXR53371

36. D-Lactate Transport via Proton Symport
   H+ [extracellular space] + D-lactate [extracellular space] ⇌ H+ [cytosol] + D-lactate [cytosol]
   MetaNetX MNXR97838

37. ethanesulfonate transport via ABC system
   ATP [cytosol] + ethanesulfonate [extracellular space] + H2O [cytosol] → ADP [cytosol] + ethanesulfonate [cytosol] + H+ [cytosol] + phosphate [cytosol]
   Genes: ERR2230070.contigs.RAST.CDS.1049 and unknown genes
   MetaNetX MNXR68817

38. iron (II) transport via ABC system
   ATP [cytosol] + Fe2+ [extracellular space] + H2O [cytosol] → ADP [cytosol] + Fe2+ [cytosol] + H+ [cytosol] + phosphate [cytosol]
   Genes: ERR2230070.contigs.RAST.CDS.1603 or ERR2230070.contigs.RAST.CDS.3060
   MetaNetX MNXR2211

39. iron (III) transport via ABC system, EC 3.6.3.30
   ATP [cytosol] + Fe3+ [extracellular space] + H2O [cytosol] → ADP [cytosol] + Fe3+ [cytosol] + H+ [cytosol] + phosphate [cytosol]
   MetaNetX MNXR2227

40. Folate Transport via Proton Symport
   Folate [extracellular space] + H+ [extracellular space] ⇌ Folate [cytosol] + H+ [cytosol]
   MetaNetX MNXR99612

41. formate transport via diffusion
   Formate [extracellular space] ⇌ Formate [cytosol]

42. D-fructose transport via PEP:Pyr PTS
   D-Fructose [extracellular space] + Phosphoenolpyruvate [cytosol] → D-Fructose 1-phosphate [cytosol] + Pyruvate [cytosol]
   Genes: ERR2230070.contigs.RAST.CDS.2100 and (ERR2230070.contigs.RAST.CDS.1617 or ERR2230070.contigs.RAST.CDS.2102) and ERR2230070.contigs.RAST.CDS.2100 and ERR2230070.contigs.RAST.CDS.2100 and unknown gene
   MetaNetX MNXR82881

43. Transport of D-Fructose via Uniport
   D-Fructose [extracellular space] ⇌ D-Fructose [cytosol]
   MetaNetX MNXR99663

44. fumarate reversible transport via symport
   Fumarate [extracellular space] + H+ [extracellular space] ⇌ Fumarate [cytosol] + H+ [cytosol]
   Genes: ERR2230070.contigs.RAST.CDS.1676 or ERR2230070.contigs.RAST.CDS.1670
   MetaNetX MNXR2345

45. Galactitol transport via PEP:Pyr PTS
   galactitol [extracellular space] + Phosphoenolpyruvate [cytosol] → Galactitol 1-phosphate [cytosol] + Pyruvate [cytosol]
   Genes: unknown genes and (ERR2230070.contigs.RAST.CDS.1617 or ERR2230070.contigs.RAST.CDS.2102) and unknown genes
   MetaNetX MNXR2532

46. galacturonate transport in via proton symport
   D-Galacturonate [cytosol] + H+ [cytosol] ⇌ D-Galacturonate [extracellular space] + H+ [extracellular space]
   MetaNetX MNXR93934

47. D-galactose transport via ABC system, EC 3.6.3.17
   ATP [cytosol] + D-Galactose [extracellular space] + H2O [cytosol] → ADP [cytosol] + D-Galactose [cytosol] + H+ [cytosol] + phosphate [cytosol]
   Genes: ERR2230070.contigs.RAST.CDS.2205 and unknown gene and (ERR2230070.contigs.RAST.CDS.2204 or ERR2230070.contigs.RAST.CDS.2211)
   MetaNetX MNXR50923

48. D-glucosamine transport via PEP:Pyr PTS
   D-Glucosamine [extracellular space] + Phosphoenolpyruvate [cytosol] → D-Glucosamine 6-phosphate [cytosol] + Pyruvate [cytosol]
   Genes: unknown gene and (ERR2230070.contigs.RAST.CDS.2102 or ERR2230070.contigs.RAST.CDS.1617)
   MetaNetX MNXR2545

49. glucosamine transport (proton symport)
   D-Glucosamine [extracellular space] + H+ [extracellular space] ⇌ D-Glucosamine [cytosol] + H+ [cytosol]

50. glucuronate transport in via proton symport
   D-glucuronate [extracellular space] + H+ [extracellular space] ⇌ D-glucuronate [cytosol] + H+ [cytosol]
   MetaNetX MNXR2684

51. D-glucose transport via ABC system, EC 3.6.3.17
   ATP [cytosol] + D-glucose [extracellular space] + H2O [cytosol] → ADP [cytosol] + D-glucose [cytosol] + H+ [cytosol] + phosphate [cytosol]
   Genes: ((ERR2230070.contigs.RAST.CDS.2058 or ERR2230070.contigs.RAST.CDS.978) and (ERR2230070.contigs.RAST.CDS.2234 or ERR2230070.contigs.RAST.CDS.665 or ERR2230070.contigs.RAST.CDS.979 or ERR2230070.contigs.RAST.CDS.2057) and (ERR2230070.contigs.RAST.CDS.2257 or ERR2230070.contigs.RAST.CDS.977 or ERR2230070.contigs.RAST.CDS.666 or ERR2230070.contigs.RAST.CDS.2059)) or ERR2230070.contigs.RAST.CDS.2465
   MetaNetX MNXR93922

52. D-glucose transport via PEP:Pyr PTS
   D-glucose [extracellular space] + Phosphoenolpyruvate [cytosol] → D-Glucose 6-phosphate [cytosol] + Pyruvate [cytosol]
   Genes: unknown genes and (ERR2230070.contigs.RAST.CDS.1617 or ERR2230070.contigs.RAST.CDS.2102)
   MetaNetX MNXR93928

53. L-glutamine reversible transport via proton symport
   L-glutamine [extracellular space] + H+ [extracellular space] ⇌ L-glutamine [cytosol] + H+ [cytosol]

54. Glycyl-L-asparagine transport via ABC system
   ATP [cytosol] + Glycyl-L-asparagine [extracellular space] + H2O [cytosol] → ADP [cytosol] + Glycyl-L-asparagine [cytosol] + H+ [cytosol] + phosphate [cytosol]
   Genes: (ERR2230070.contigs.RAST.CDS.1463 or ERR2230070.contigs.RAST.CDS.2742 or ERR2230070.contigs.RAST.CDS.4083) or (ERR2230070.contigs.RAST.CDS.4085 or ERR2230070.contigs.RAST.CDS.1465) or (ERR2230070.contigs.RAST.CDS.1464 or ERR2230070.contigs.RAST.CDS.2741 or ERR2230070.contigs.RAST.CDS.4082) or (ERR2230070.contigs.RAST.CDS.4081 or ERR2230070.contigs.RAST.CDS.2737 or ERR2230070.contigs.RAST.CDS.1468)
   MetaNetX MNXR66738

55. Glycyl-L-aspartate transport via ABC system
   ATP [cytosol] + Glycyl-L-aspartate [extracellular space] + H2O [cytosol] → ADP [cytosol] + Glycyl-L-aspartate [cytosol] + H+ [cytosol] + phosphate [cytosol]
   Genes: (ERR2230070.contigs.RAST.CDS.1463 or ERR2230070.contigs.RAST.CDS.2742 or ERR2230070.contigs.RAST.CDS.4083) or (ERR2230070.contigs.RAST.CDS.1465 or ERR2230070.contigs.RAST.CDS.4085) or (ERR2230070.contigs.RAST.CDS.4082 or ERR2230070.contigs.RAST.CDS.2741 or ERR2230070.contigs.RAST.CDS.1464) or (ERR2230070.contigs.RAST.CDS.2737 or ERR2230070.contigs.RAST.CDS.1468 or ERR2230070.contigs.RAST.CDS.4081)
   MetaNetX MNXR66732

56. Gly-Cys ABC transporter
   ATP [cytosol] + Gly-Cys [extracellular space] + H2O [cytosol] → ADP [cytosol] + Gly-Cys [cytosol] + H+ [cytosol] + phosphate [cytosol]
   Genes: (ERR2230070.contigs.RAST.CDS.2742 or ERR2230070.contigs.RAST.CDS.4083 or ERR2230070.contigs.RAST.CDS.1463) or (ERR2230070.contigs.RAST.CDS.4085 or ERR2230070.contigs.RAST.CDS.1465) or (ERR2230070.contigs.RAST.CDS.1464 or ERR2230070.contigs.RAST.CDS.4082 or ERR2230070.contigs.RAST.CDS.2741) or (ERR2230070.contigs.RAST.CDS.2737 or ERR2230070.contigs.RAST.CDS.1468 or ERR2230070.contigs.RAST.CDS.4081)
   MetaNetX MNXR29608

57. Glycerol Transport via Channel
   Glycerol [cytosol] ⇌ Glycerol [extracellular space]
   Genes: ERR2230070.contigs.RAST.CDS.1324
   MetaNetX MNXR100343

58. Glycyl-L-glutamine transport via ABC system
   ATP [cytosol] + Glycyl-L-glutamine [extracellular space] + H2O [cytosol] → ADP [cytosol] + Glycyl-L-glutamine [cytosol] + H+ [cytosol] + phosphate [cytosol]
   Genes: (ERR2230070.contigs.RAST.CDS.2742 or ERR2230070.contigs.RAST.CDS.4083 or ERR2230070.contigs.RAST.CDS.1463) or (ERR2230070.contigs.RAST.CDS.1465 or ERR2230070.contigs.RAST.CDS.4085) or (ERR2230070.contigs.RAST.CDS.1464 or ERR2230070.contigs.RAST.CDS.4082 or ERR2230070.contigs.RAST.CDS.2741) or (ERR2230070.contigs.RAST.CDS.4081 or ERR2230070.contigs.RAST.CDS.2737 or ERR2230070.contigs.RAST.CDS.1468)
   MetaNetX MNXR66739

59. Glycyl-L-glutamate transport via ABC system
   ATP [cytosol] + Glycyl-L-glutamate [extracellular space] + H2O [cytosol] → ADP [cytosol] + Glycyl-L-glutamate [cytosol] + H+ [cytosol] + phosphate [cytosol]
   Genes: (ERR2230070.contigs.RAST.CDS.1463 or ERR2230070.contigs.RAST.CDS.2742 or ERR2230070.contigs.RAST.CDS.4083) or (ERR2230070.contigs.RAST.CDS.1465 or ERR2230070.contigs.RAST.CDS.4085) or (ERR2230070.contigs.RAST.CDS.1464 or ERR2230070.contigs.RAST.CDS.4082 or ERR2230070.contigs.RAST.CDS.2741) or (ERR2230070.contigs.RAST.CDS.4081 or ERR2230070.contigs.RAST.CDS.1468 or ERR2230070.contigs.RAST.CDS.2737)
   MetaNetX MNXR66729

60. Transport of Glycylleucine by the Apical Pept1 Amino Acid Transporters
   Glycylleucine [extracellular space] + H+ [extracellular space] → Glycylleucine [cytosol] + H+ [cytosol]
   Genes: (ERR2230070.contigs.RAST.CDS.1463 or ERR2230070.contigs.RAST.CDS.4083 or ERR2230070.contigs.RAST.CDS.2742) or (ERR2230070.contigs.RAST.CDS.4085 or ERR2230070.contigs.RAST.CDS.1465) or (ERR2230070.contigs.RAST.CDS.2741 or ERR2230070.contigs.RAST.CDS.4082 or ERR2230070.contigs.RAST.CDS.1464) or (ERR2230070.contigs.RAST.CDS.1468 or ERR2230070.contigs.RAST.CDS.2737 or ERR2230070.contigs.RAST.CDS.4081)
   MetaNetX MNXR100350

61. Glycyl-L-methionine transport via ABC system
   ATP [cytosol] + Glycyl-L-methionine [extracellular space] + H2O [cytosol] → ADP [cytosol] + Glycyl-L-methionine [cytosol] + H+ [cytosol] + phosphate [cytosol]
   Genes: (ERR2230070.contigs.RAST.CDS.4083 or ERR2230070.contigs.RAST.CDS.2742 or ERR2230070.contigs.RAST.CDS.1463) or (ERR2230070.contigs.RAST.CDS.4085 or ERR2230070.contigs.RAST.CDS.1465) or (ERR2230070.contigs.RAST.CDS.2741 or ERR2230070.contigs.RAST.CDS.4082 or ERR2230070.contigs.RAST.CDS.1464) or (ERR2230070.contigs.RAST.CDS.2737 or ERR2230070.contigs.RAST.CDS.1468 or ERR2230070.contigs.RAST.CDS.4081)
   MetaNetX MNXR66730

62. Glycyl-L-phenylalanine transport via ABC system
   ATP [cytosol] + Glycylphenylalanine [extracellular space] + H2O [cytosol] → ADP [cytosol] + Glycylphenylalanine [cytosol] + H+ [cytosol] + phosphate [cytosol]
   Genes: (ERR2230070.contigs.RAST.CDS.1463 or ERR2230070.contigs.RAST.CDS.2742 or ERR2230070.contigs.RAST.CDS.4083) or (ERR2230070.contigs.RAST.CDS.1465 or ERR2230070.contigs.RAST.CDS.4085) or (ERR2230070.contigs.RAST.CDS.1464 or ERR2230070.contigs.RAST.CDS.2741 or ERR2230070.contigs.RAST.CDS.4082) or (ERR2230070.contigs.RAST.CDS.4081 or ERR2230070.contigs.RAST.CDS.2737 or ERR2230070.contigs.RAST.CDS.1468)
   MetaNetX MNXR29610

63. Glycyl-L-proline transport via ABC system
   ATP [cytosol] + Glycylproline [extracellular space] + H2O [cytosol] → ADP [cytosol] + Glycylproline [cytosol] + H+ [cytosol] + phosphate [cytosol]
   Genes: (ERR2230070.contigs.RAST.CDS.4083 or ERR2230070.contigs.RAST.CDS.2742 or ERR2230070.contigs.RAST.CDS.1463) or (ERR2230070.contigs.RAST.CDS.1465 or ERR2230070.contigs.RAST.CDS.4085) or (ERR2230070.contigs.RAST.CDS.1464 or ERR2230070.contigs.RAST.CDS.2741 or ERR2230070.contigs.RAST.CDS.4082) or (ERR2230070.contigs.RAST.CDS.4081 or ERR2230070.contigs.RAST.CDS.2737 or ERR2230070.contigs.RAST.CDS.1468)
   MetaNetX MNXR27780

64. Glycyl-L-tyrosine transport via ABC system
   ATP [cytosol] + Glycyl-L-tyrosine [extracellular space] + H2O [cytosol] → ADP [cytosol] + Glycyl-L-tyrosine [cytosol] + H+ [cytosol] + phosphate [cytosol]
   Genes: (ERR2230070.contigs.RAST.CDS.1463 or ERR2230070.contigs.RAST.CDS.4083 or ERR2230070.contigs.RAST.CDS.2742) or (ERR2230070.contigs.RAST.CDS.1465 or ERR2230070.contigs.RAST.CDS.4085) or (ERR2230070.contigs.RAST.CDS.1464 or ERR2230070.contigs.RAST.CDS.2741 or ERR2230070.contigs.RAST.CDS.4082) or (ERR2230070.contigs.RAST.CDS.4081 or ERR2230070.contigs.RAST.CDS.2737 or ERR2230070.contigs.RAST.CDS.1468)
   MetaNetX MNXR29611

65. Glycine Reversible Transport via Proton Symport
   Glycine [extracellular space] + H+ [extracellular space] ⇌ Glycine [cytosol] + H+ [cytosol]
   MetaNetX MNXR100368

66. guanine transport in via proton symport
   Guanine [extracellular space] + H+ [extracellular space] → Guanine [cytosol] + H+ [cytosol]

Subsystem: Transport, extracellular